One subsystem of KBase model GCF_000152245.2, a genome-scale metabolic model of Eubacterium callanderi: 12 reactions and 2 genes.
The model file names no subsystems; reactions are grouped by the subsystem or pathway that their identifiers have in BiGG, VMH, KEGG or MetaCyc, so a group may be only a fragment of its pathway.

- NAD + (S)-3-Hydroxyhexadecanoyl-CoA ⇌ NADH + H+ + 3-Oxopalmitoyl-CoA in the cytosol. (S)-3-Hydroxyhexadecanoyl-CoA:NAD+ oxidoreductase (EC 1.1.1.211, 1.1.1.35), encoded by ELI_RS02380.
- Acetyl-CoA + Myristoyl-CoA ⇌ CoA + 3-Oxopalmitoyl-CoA in the cytosol. myristoyl-CoA:acetylCoA C-myristoyltransferase (EC 2.3.1.155, 2.3.1.16), encoded by ELI_RS02370.
- Acetyl-CoA + Hexanoyl-CoA ⇌ CoA + 3-Oxooctanoyl-CoA in the cytosol. Hexanoyl-CoA:acetyl-CoA C-acyltransferase (EC 2.3.1.16), encoded by ELI_RS02370.
- NAD + (S)-Hydroxyoctanoyl-CoA ⇌ NADH + H+ + 3-Oxooctanoyl-CoA in the cytosol. (S)-Hydroxyoctanoyl-CoA:NAD+ oxidoreductase (EC 1.1.1.211, 1.1.1.35), encoded by ELI_RS02380.
- NAD + (S)-3-Hydroxytetradecanoyl-CoA ⇌ NADH + H+ + 3-Oxotetradecanoyl-CoA in the cytosol. (S)-3-Hydroxytetradecanoyl-CoA:NAD+ oxidoreductase (EC 1.1.1.211, 1.1.1.35), encoded by ELI_RS02380.
- Acetyl-CoA + Lauroyl-CoA ⇌ CoA + 3-Oxotetradecanoyl-CoA in the cytosol. Lauroyl-CoA:acetyl-CoA C-acyltransferase (EC 2.3.1.16), encoded by ELI_RS02370.
- NAD + (S)-Hydroxydecanoyl-CoA ⇌ NADH + H+ + 3-Oxodecanoyl-CoA in the cytosol. (S)-Hydroxydecanoyl-CoA:NAD+ oxidoreductase (EC 1.1.1.211, 1.1.1.35), encoded by ELI_RS02380.
- Acetyl-CoA + Octanoyl-CoA ⇌ CoA + 3-Oxodecanoyl-CoA in the cytosol. Octanoyl-CoA:acetyl-CoA C-acyltransferase (EC 2.3.1.16), encoded by ELI_RS02370.
- Acetyl-CoA + Decanoyl-CoA ⇌ CoA + 3-Oxododecanoyl-CoA in the cytosol. Decanoyl-CoA:acetyl-CoA C-acyltransferase (EC 2.3.1.16), encoded by ELI_RS02370.
- NAD + (S)-3-Hydroxydodecanoyl-CoA ⇌ NADH + H+ + 3-Oxododecanoyl-CoA in the cytosol. (S)-3-Hydroxydodecanoyl-CoA:NAD+ oxidoreductase (EC 1.1.1.211, 1.1.1.35), encoded by ELI_RS02380.
- NAD + (S)-Hydroxyhexanoyl-CoA ⇌ NADH + H+ + 3-Oxohexanoyl-CoA in the cytosol. (S)-Hydroxyhexanoyl-CoA:NAD+ oxidoreductase (EC 1.1.1.211, 1.1.1.35), encoded by ELI_RS02380.
- Acetyl-CoA + Butyryl-CoA ⇌ CoA + 3-Oxohexanoyl-CoA in the cytosol. butanoyl-CoA:acetyl-CoA C-butanoyltransferase (EC 2.3.1.16, 2.3.1.9), encoded by ELI_RS02370 or ELI_RS02370.

Genes: ELI_RS02380, ELI_RS02370

Subsystem: Fatty acid elongation